Organism: Plectosphaerella cucumerina. Proteins placed by automatic annotation (unreviewed entries).

Sub-pathway: alpha-D-mannose 1-phosphate from D-fructose 6-phosphate
Step 1 of 2: mannose-6-phosphate isomerase (EC 5.3.1.8). Genes: B0T11DRAFT_243874 (A0A8K0X3F5), B0T11DRAFT_236519 (A0A8K0XAD5)
  D-mannose 6-phosphate = D-fructose 6-phosphate [RHEA:12356]
Step 2 of 2: phosphomannomutase (EC 5.4.2.8). Genes: B0T11DRAFT_335330 (A0A8K0TU67)
  alpha-D-mannose 1-phosphate = D-mannose 6-phosphate [RHEA:11140]

Sub-pathway: GDP-alpha-D-mannose from alpha-D-mannose 1-phosphate (GTP route)
Step 1 of 1: mannose-1-phosphate guanylyltransferase (EC 2.7.7.13). Genes: B0T11DRAFT_96139 (A0A8K0X0L4)
  alpha-D-mannose 1-phosphate + GTP + H(+) = GDP-alpha-D-mannose + diphosphate [RHEA:15229]

Pathway: GDP-alpha-D-mannose biosynthesis (nucleotide-sugar biosynthesis) in Plectosphaerella cucumerina.
